L-proline degradation into L-glutamate in Haloarcula mannanilytica

Class: Amino-acid degradation. Proteins placed by automatic annotation (unreviewed entries).

Sub-pathway: L-glutamate from L-proline
Step 1 of 2: proline dehydrogenase (EC 1.5.5.2). Genes: Harman_18530 (A0A4C2EHF0), Harman_39610 (A0A4C2ENV4)
  L-proline + a quinone = (S)-1-pyrroline-5-carboxylate + a quinol + H(+) [RHEA:23784]
